Dimethylallyl diphosphate biosynthesis in Paraburkholderia polaris

Class: Isoprenoid biosynthesis. Proteins placed by automatic annotation (unreviewed entries).

Sub-pathway: dimethylallyl diphosphate from (2E)-4-hydroxy-3-methylbutenyl diphosphate
Step 1 of 1: 4-hydroxy-3-methylbut-2-enyl diphosphate reductase (EC 1.17.7.4). Genes: ispH (HHL24_15410, A0A848II60), ispH (HHL24_30740, A0A848IM00)
  dimethylallyl diphosphate + 2 oxidized [2Fe-2S]-[ferredoxin] + H2O = (2E)-4-hydroxy-3-methylbut-2-enyl diphosphate + 2 reduced [2Fe-2S]-[ferredoxin] + 2 H(+) [RHEA:24825]
  isopentenyl diphosphate + 2 oxidized [2Fe-2S]-[ferredoxin] + H2O = (2E)-4-hydroxy-3-methylbut-2-enyl diphosphate + 2 reduced [2Fe-2S]-[ferredoxin] + 2 H(+) [RHEA:24488]
